MapMan bin: Protein biosynthesis > aminoacyl-tRNA synthetase activities > glutamyl-tRNA-dependent amidotransferase complex
Species: Zostera marina
Database: MapMan bin assignment (PLAZA 5.0)
Identifier: 17.2.8
Parent bin: Protein biosynthesis > aminoacyl-tRNA synthetase activities
Child terms with annotated genes: Protein biosynthesis > aminoacyl-tRNA synthetase activities > glutamyl-tRNA-dependent amidotransferase complex > component GatA (1); Protein biosynthesis > aminoacyl-tRNA synthetase activities > glutamyl-tRNA-dependent amidotransferase complex > component GatB (1); Protein biosynthesis > aminoacyl-tRNA synthetase activities > glutamyl-tRNA-dependent amidotransferase complex > component GatC (1)

Protein biosynthesis > aminoacyl-tRNA synthetase activities > glutamyl-tRNA-dependent amidotransferase complex > component GatA (1):
Zosma01g29930

Protein biosynthesis > aminoacyl-tRNA synthetase activities > glutamyl-tRNA-dependent amidotransferase complex > component GatB (1):
- Zosma03g17720

Protein biosynthesis > aminoacyl-tRNA synthetase activities > glutamyl-tRNA-dependent amidotransferase complex > component GatC (1):
- Zosma02g16540
